A KEGG organism pathway
Organism: Polistes fuscatus (common paper wasp) (Eukaryotes > Animals > Insects > Hymenoptera)
The steps and any description are KEGG's general ones. This genome's genes are matched to them by orthology.

## Genes
* TfIIA-L (122520186): transcription initiation factor IIA subunit 1 isoform X1 [K03122]
* TfIIA-S (122513472): transcription initiation factor IIA subunit 2 [K03123]
* TfIIB (122515606): transcription initiation factor IIB [K03124]
* Trf (122515459): TATA-box-binding protein [K03120]
* Trf2 (122516273): TATA box-binding protein-like 1 [K03120]
* Tbp (122522276): TATA-box-binding protein [K03120]
* Taf1 (122519834): transcription initiation factor TFIID subunit 1 [K03125; EC 2.3.1.48, 2.7.11.1]
* Taf2 (122526050): transcription initiation factor TFIID subunit 2 isoform X1 [K03128]
* Taf7 (122517721): transcription initiation factor TFIID subunit 7 [K03132]
* Taf8 (122516694): transcription initiation factor TFIID subunit 8 [K14649]
* Taf3 (122515674): transcription initiation factor TFIID subunit 3 isoform X1 [K14650]
* 122514941: transcription initiation factor TFIID subunit 10-like [K03134]
* 122516390: transcription initiation factor TFIID subunit 10-like [K03134]
* wda (122517763): TAF5-like RNA polymerase II p300/CBP-associated factor-associated factor 65 kDa subunit 5L isoform X1 [K03130]
* Taf5 (122522868): transcription initiation factor TFIID subunit 5 [K03130]
* 122522767: transcription initiation factor TFIID subunit 4-like [K03129]
* 122525138: transcription initiation factor TFIID subunit 4-like isoform X1 [K03129]
* Taf12 (122524482): transcription initiation factor TFIID subunit 12 [K03126]
* 122514107: transcription initiation factor TFIID subunit 6-like isoform X1 [K03131]
* 122526773: uncharacterized protein LOC122526773 isoform X1 [K03131]
* Taf9 (122524101): transcription initiation factor TFIID subunit 9 [K03133]
* Taf11 (122522103): transcription initiation factor TFIID subunit 11 [K03135]
* Taf13 (122521476): transcription initiation factor TFIID subunit 13 isoform X1 [K03127]
* TfIIEalpha (122523855): general transcription factor IIE subunit 1 [K03136]
* TfIIEbeta (122514143): general transcription factor IIE subunit 2 [K03137]
* TfIIFalpha (122518838): general transcription factor IIF subunit 1 [K03138]
* TfIIFbeta (122517956): general transcription factor IIF subunit 2 [K03139; EC 5.6.2.-]
* Tfb1 (122515697): general transcription factor IIH subunit 1 [K03141]
* Ssl1 (122524130): general transcription factor IIH subunit 2 [K03142]
* Tfb4 (122520633): general transcription factor IIH subunit 3 [K03143]
* mrn (122514505): general transcription factor IIH subunit 4 isoform X1 [K03144]
* hay (122517761): general transcription and DNA repair factor IIH helicase subunit XPB [K10843; EC 5.6.2.4]
* Xpd (122520085): general transcription and DNA repair factor IIH helicase subunit XPD [K10844; EC 5.6.2.3]
* Tfb5 (122516521): general transcription factor IIH subunit 5 [K10845]
* Cdk7 (122513627): cyclin-dependent kinase 7 [K02202; EC 2.7.11.22, 2.7.11.23]
* Mat1 (122519593): CDK-activating kinase assembly factor MAT1 [K10842]
* CycH (122515506): cyclin-H isoform X1 [K06634]

This pathway is Basal transcription factors - Polistes fuscatus (common paper wasp).
KEGG pathway pfuc03022
Class: Genetic Information Processing > Transcription
